One subsystem of AGORA2 Lachnospiraceae nov ERR1022478, a genome-scale metabolic model of Lachnospiraceae nov ERR1022478, version 2.01: 4 reactions and 5 genes.
Reactions are grouped by the subsystem they have in other AGORA2 strains.

- 5-amino-1-(5-phospho-D-ribosyl)imidazole-4-carboxylate + proton → 5-amino-1-(5-phospho-D-ribosyl)imidazole + Carbon dioxide in the cytoplasm. 5aizc decarboxylase (EC 4.1.1.21), encoded by (ERR1022478.contigs.RAST.CDS.756 and unknown gene) or ERR1022478.contigs.RAST.CDS.756. MetaNetX MNXR81638.
- Adenosine + Water → Adenine + D-ribose in the cytoplasm. adenosine hydrolase (EC 3.2.2.8), encoded by ERR1022478.contigs.RAST.CDS.2441. MetaNetX MNXR68287.
- 5-Phospho-alpha-D-ribose 1-diphosphate + Xanthine → Diphosphate + Xanthosine 5-phosphate in the cytoplasm. xanthine phosphoribosyltransferase (EC 2.4.2.22, 2.4.2.8), encoded by ERR1022478.contigs.RAST.CDS.573 or ERR1022478.contigs.RAST.CDS.2915. KEGG R02142; MetaNetX MNXR105243.
- Water + Nicotinamide adenine dinucleotide + Xanthine → proton + Nicotinamide adenine dinucleotide - reduced + Urate in the cytoplasm. Xanthine:NAD+ Oxidoreductase (EC 1.17.1.4), encoded by unknown gene and ERR1022478.contigs.RAST.CDS.2912 and unknown gene. MetaNetX MNXR5348.

Subsystem: Purine catabolism